One subsystem of EMBL GEMs Thermicanus aegyptius DSM 12793, a genome-scale metabolic model of Thermicanus aegyptius DSM 12793: 4 reactions and 7 genes.
The model file names no subsystems; reactions are grouped by the subsystem or pathway that their identifiers have in BiGG, VMH, KEGG or MetaCyc, so a group may be only a fragment of its pathway.

1. Hydroxyacylglutathione hydrolase, EC 3.1.2.6
   H2O + (R)-S-Lactoylglutathione → Reduced glutathione + H+ + D-Lactate  (cytosol)
   Genes: WP_028987138.1 or WP_028987704.1 or WP_028987896.1

2. Lacaldehyde reductase (R-propane-1,2-diol forming), EC 1.1.1.77
   H+ + D-Lactaldehyde + NADH ⇌ (R)-Propane-1,2-diol + NAD+  (cytosol)

3. Methylglyoxal synthase, EC 4.2.3.3
   Dihydroxyacetone phosphate → Methylglyoxal + Phosphate  (cytosol)
   Genes: WP_005583329.1 or WP_052330166.1 (can also be spontaneous)

4. Aldose reductase (methylglyoxal), EC 1.1.1.-
   H+ + Methylglyoxal + NADPH → Acetol + NADP+  (cytosol)
   Genes: WP_028987283.1 or WP_028987873.1

Genes: WP_028987283.1, WP_028987873.1, WP_028987138.1, WP_028987704.1, WP_028987896.1, WP_005583329.1, WP_052330166.1

Subsystem: Methylglyoxal Metabolism